Type III secretion system in Commensalibacter melissae AMU001

Genome GCF_003691365.1 (Alphaproteobacteria); 1 of 37 orthologous groups present.

- MltE, Lytic murein transglycosylase or regulatory protein (may contain LysM/invasin domain), includes type III secretion system proteins IagB/IpgF/YsaH (COG0741): D9V35_RS01855 (WP_122123069.1, 402 aa), D9V35_RS02615 (WP_240993395.1, 510 aa), D9V35_RS04825 (WP_122123597.1, 657 aa), D9V35_RS07810 (WP_122124029.1, 639 aa)
Not found in this genome: FlgN (COG3418), LcrH (COG6021), LcrQ (COG6030), SctA (COG6009), SctB (COG6010), SctD (COG6011), SctE (COG5613), SctF (COG6012), SctG (COG3126), SctI (COG6013), SctJ (COG4669), SctK (COG6014), SctL (COG1317), SctN (COG1157), SctO (COG6015), SctP (COG6016), SctQ (COG1886), SctR (COG4790), SctS (COG4794), SctT (COG4791), SctU (COG4792), SctV (COG4789), SctW (COG6017), SycN (COG6023), TyeA (COG6024), YlqH (COG2257), YopE (COG6025), YopH (COG5599), YopM (COG4886), YopP (COG6026), YopR (COG6028), YopT (COG6029), YscB (COG6020), YscE (COG6019), YscG (COG6018), YscX (COG6022)
